AMP biosynthesis via salvage pathway in Sphaerisporangium siamense

Class: Purine metabolism. Proteins placed by automatic annotation (unreviewed entries).

Sub-pathway: AMP from ADP
Step 1 of 1: adenylate kinase (EC 2.7.4.3). Genes: adk (BJ982_007660, A0A7W7DHY8)
  AMP + ATP = 2 ADP [RHEA:12973]

Sub-pathway: AMP from adenine
Step 1 of 1: adenine phosphoribosyltransferase (EC 2.4.2.7). Genes: apt (BJ982_004840, A0A7W7DCS3)
  AMP + diphosphate = 5-phospho-alpha-D-ribose 1-diphosphate + adenine [RHEA:16609]
